MapMan bin: Multi-process regulation > TOR (Target Of Rapamycin) signalling > TORC complex > phosphatidylinositol kinase component TOR
Species: Schrenkiella parvula
Database: MapMan bin assignment (PLAZA 5.0)
Identifier: 27.10.1.1
Parent bin: Multi-process regulation > TOR (Target Of Rapamycin) signalling > TORC complex

Genes assigned to this bin (1):
- Sp1g36890
